A KEGG organism pathway
Organism: Kosakonia oryzae (Prokaryotes > Bacteria > Enterobacteria > Kosakonia)
Projected from a reference pathway through KEGG orthologs, so not all of it need apply to this organism.

## Reactions
  1-Hydroxymethylnaphthalene => 1-Naphthaldehyde. 1-Hydroxymethylnaphthalene + NAD+ <=> 1-Naphthaldehyde + NADH + H+ (R06917, EC 1.1.1.1). Catalysed by S-(hydroxymethyl)glutathione dehydrogenase / alcohol dehydrogenase: AWR26_12230; acetaldehyde dehydrogenase / alcohol dehydrogenase: adhE (AWR26_11705); alcohol dehydrogenase, propanol-preferring: adhP (AWR26_11015), adhP (AWR26_12845); alcohol dehydrogenase: fucO (AWR26_25900).
  (2-Naphthyl)methanol => 2-Naphthaldehyde. (2-Naphthyl)methanol + NAD+ <=> 2-Naphthaldehyde + NADH + H+ (R06927, EC 1.1.1.1). Catalysed by S-(hydroxymethyl)glutathione dehydrogenase / alcohol dehydrogenase: AWR26_12230; acetaldehyde dehydrogenase / alcohol dehydrogenase: adhE; alcohol dehydrogenase, propanol-preferring: adhP; alcohol dehydrogenase: fucO.

The pathway described above: Naphthalene degradation - Kosakonia oryzae
KEGG pathway kor00626
Class: Metabolism > Xenobiotics biodegradation and metabolism
